A KEGG organism pathway
Organism: Aureimonas sp. SA4125 (Prokaryotes > Bacteria > Alphaproteobacteria > Aureimonas)
The steps and any description are KEGG's general ones. This genome's genes are matched to them by orthology.

[Reactions]
- Cyclohexane-1-carboxylate => trans-4-Hydroxycyclohexanecarboxylate. Cyclohexane-1-carboxylate + 2 Reduced ferredoxin + Oxygen + 2 H+ <=> trans-4-Hydroxycyclohexanecarboxylate + 2 Oxidized ferredoxin + H2O (R13327, EC 1.14.15.40). Catalysed by 3-phenylpropionate/trans-cinnamate dioxygenase ferredoxin reductase component: Sa4125_35220; ferredoxin, 2Fe-2S: Sa4125_26370.
- 3-Oxoadipate => 3-Oxoadipyl-CoA. Succinyl-CoA + 3-Oxoadipate <=> Succinate + 3-Oxoadipyl-CoA (R02990, EC 2.8.3.6). Catalysed by 3-oxoadipate CoA-transferase, alpha subunit: pcaI (Sa4125_07080).
- 3,4-Dihydroxybenzoate => 3-Carboxy-cis,cis-muconate. 3,4-Dihydroxybenzoate + Oxygen <=> 3-Carboxy-cis,cis-muconate (R01631, EC 1.13.11.3). Catalysed by protocatechuate 3,4-dioxygenase, alpha subunit: pcaG (Sa4125_07070).
- Parapyruvate => Pyruvate. Parapyruvate <=> 2 Pyruvate (R00008, EC 4.1.3.17). Catalysed by 4-hydroxy-4-methyl-2-oxoglutarate aldolase: Sa4125_11910.
- 3-Hydroxypimeloyl-CoA => 3-Oxopimeloyl-CoA. 3-Hydroxypimeloyl-CoA + NAD+ <=> 3-Oxopimeloyl-CoA + NADH + H+ (R05305, EC 1.1.1.35). Catalysed by 3-hydroxyacyl-CoA dehydrogenase / enoyl-CoA hydratase / 3-hydroxybutyryl-CoA epimerase: fadB (Sa4125_07290).
- Glutaryl-CoA => Crotonoyl-CoA. Glutaryl-CoA + Electron-transferring flavoprotein <=> Crotonoyl-CoA + Reduced electron-transferring flavoprotein + CO2 (R02488, EC 1.3.8.6). Catalysed by glutaryl-CoA dehydrogenase: gcdH (Sa4125_19400), gcdH (Sa4125_46970).
- Crotonoyl-CoA => (S)-3-Hydroxybutanoyl-CoA. (S)-3-Hydroxybutanoyl-CoA <=> Crotonoyl-CoA + H2O (R03026, EC 4.2.1.17). Catalysed by enoyl-CoA hydratase: Sa4125_46890; 3-hydroxyacyl-CoA dehydrogenase / enoyl-CoA hydratase / 3-hydroxybutyryl-CoA epimerase: fadB.
- (S)-3-Hydroxybutanoyl-CoA => Acetoacetyl-CoA. (S)-3-Hydroxybutanoyl-CoA + NADP+ <=> Acetoacetyl-CoA + NADPH + H+ (R01976, EC 1.1.1.157). Catalysed by 3-hydroxybutyryl-CoA dehydrogenase: Sa4125_36950.
- Acetoacetyl-CoA => Acetyl-CoA. 2 Acetyl-CoA <=> CoA + Acetoacetyl-CoA (R00238, EC 2.3.1.9). Catalysed by acetyl-CoA C-acetyltransferase: Sa4125_07320, Sa4125_37760, Sa4125_40380.
- 4-Carboxy-4-hydroxy-2-oxoadipate <=> Oxaloacetate + Pyruvate (R00350, EC 4.1.3.17). Catalysed by 4-hydroxy-4-methyl-2-oxoglutarate aldolase: Sa4125_11910.

Name of this pathway: Benzoate degradation - Aureimonas sp. SA4125
KEGG pathway auz00362
Class: Metabolism > Xenobiotics biodegradation and metabolism
